D-alanine biosynthesis in Vreelandella subglaciescola

Class: Amino-acid biosynthesis. Proteins placed by automatic annotation (unreviewed entries).

Sub-pathway: D-alanine from L-alanine
Step 1 of 1: alanine racemase (EC 5.1.1.1). Genes: SAMN05878437_1198 (A0A1M7G0I7)
  L-alanine = D-alanine [RHEA:20249]
